Lipid IV(A) biosynthesis in Achromobacter agilis

Class: Glycolipid biosynthesis. Proteins placed by automatic annotation (unreviewed entries).

Sub-pathway: lipid IV(A) from (3R)-3-hydroxytetradecanoyl-[acyl-carrier-protein] and UDP-N-acetyl-alpha-D-glucosamine
Step 1 of 6: acyl-[acyl-carrier-protein]--UDP-N-acetylglucosamine O-acyltransferase (EC 2.3.1.129). Genes: lpxA (AGI3411_04966, A0A446CTF1)
  a (3R)-hydroxyacyl-[ACP] + UDP-N-acetyl-alpha-D-glucosamine = a UDP-3-O-[(3R)-3-hydroxyacyl]-N-acetyl-alpha-D-glucosamine + holo-[ACP] [RHEA:67812]
Step 2 of 6: UDP-3-O-acyl-N-acetylglucosamine deacetylase (EC 3.5.1.108). Genes: lpxC (AGI3411_01483, A0A446C8H6)
  a UDP-3-O-[(3R)-3-hydroxyacyl]-N-acetyl-alpha-D-glucosamine + H2O = a UDP-3-O-[(3R)-3-hydroxyacyl]-alpha-D-glucosamine + acetate [RHEA:67816]
Step 4 of 6: UDP-2,3-diacylglucosamine diphosphatase (EC 3.6.1.54). Genes: lpxH_2 (AGI3411_02037, A0A446CBC7)
  UDP-2-N,3-O-bis[(3R)-3-hydroxytetradecanoyl]-alpha-D-glucosamine + H2O = 2-N,3-O-bis[(3R)-3-hydroxytetradecanoyl]-alpha-D-glucosaminyl 1-phosphate + UMP + 2 H(+) [RHEA:25213]
Step 6 of 6: tetraacyldisaccharide 4'-kinase (EC 2.7.1.130). Genes: lpxK (AGI3411_00698, A0A446C4Q0)
  a lipid A disaccharide + ATP = a lipid IVA + ADP + H(+) [RHEA:67840]
